DUMP biosynthesis in Luteimicrobium xylanilyticum

Class: Pyrimidine metabolism. Proteins placed by automatic annotation (unreviewed entries).

Sub-pathway: dUMP from dCTP (dUTP route)
Step 2 of 2: dUTP diphosphatase (EC 3.6.1.23). Genes: dut (KDY119_01975, A0A5P9QAS1)
  dUTP + H2O = dUMP + diphosphate + H(+) [RHEA:10248]
